MapMan bin: Protein biosynthesis > aminoacyl-tRNA synthetase activities > glutamine-tRNA ligase
Species: Schrenkiella parvula
Database: MapMan bin assignment (PLAZA 5.0)
Identifier: 17.2.6
Parent bin: Protein biosynthesis > aminoacyl-tRNA synthetase activities

Genes assigned to this bin (2):
- Sp1g22870
- Sp5g23380
